Organism: Agelaius phoeniceus. Proteins placed by automatic annotation (unreviewed entries).

Sub-pathway: IMP from hypoxanthine
Step 1 of 1: hypoxanthine phosphoribosyltransferase (EC 2.4.2.8). Genes: Prtfdc1 (AGEPHO_R10495, A0A7K7JNF0)
  IMP + diphosphate = hypoxanthine + 5-phospho-alpha-D-ribose 1-diphosphate [RHEA:17973]
Step 1 of 1: hypoxanthine phosphoribosyltransferase (EC 2.4.2.8). Genes: Hprt1_0 (AGEPHO_R10204, A0A7K7JJU5)
  GMP + diphosphate = guanine + 5-phospho-alpha-D-ribose 1-diphosphate [RHEA:25424]
  IMP + diphosphate = hypoxanthine + 5-phospho-alpha-D-ribose 1-diphosphate [RHEA:17973]

Not placed at a step:
Other members. Genes: Ampd1 (AGEPHO_R05030, A0A7K7K3H0), Ampd2_0 (AGEPHO_R03778, A0A7K7K7E9)

Pathway: IMP biosynthesis via salvage pathway (purine metabolism) in Agelaius phoeniceus.
